# Carotenoid biosynthesis - Lolium rigidum (rigid ryegrass)
KEGG pathway lrd00906
Organism: Lolium rigidum (rigid ryegrass) (Eukaryotes > Plants > Monocots > Grass family)
Derived from the reference map by orthology, which does not show that the pathway is active here.
Class: Metabolism > Metabolism of terpenoids and polyketides

Lutein biosynthesis, plants, lycopene => lutein (module M01040, complete in this genome)
1) Lycopene <=> delta-Carotene (R06963, EC 5.5.1.18). Catalysed by lycopene epsilon-cyclase: 124659009.
2) delta-Carotene <=> alpha-Carotene (R06962, EC 5.5.1.19). Catalysed by lycopene beta-cyclase: 124691859, 124691905.
3) alpha-Carotene => Zeinoxanthin. alpha-Carotene + 2 Reduced ferredoxin + H+ + Oxygen <=> Zeinoxanthin + 2 Oxidized ferredoxin + H2O (R07530, EC 1.14.-.-). Catalysed by beta-ring hydroxylase: 124691020.
4) Zeinoxanthin => Lutein. Zeinoxanthin + [Reduced NADPH---hemoprotein reductase] + Oxygen <=> Lutein + [Oxidized NADPH---hemoprotein reductase] + H2O (R07531, EC 1.14.14.158). Catalysed by carotenoid epsilon hydroxylase: 124706203.

Zeaxanthin biosynthesis, lycopene => beta-carotene => zeaxanthin (module M01045, complete in this genome)
1) Lycopene <=> gamma-Carotene (R05341, EC 5.5.1.19). Catalysed by lycopene beta-cyclase: 124691859, 124691905.
2) gamma-Carotene <=> beta-Carotene (R03824, EC 5.5.1.19). Catalysed by lycopene beta-cyclase: 124691859, 124691905.
3) beta-Carotene => beta-Cryptoxanthin. beta-Carotene + 2 Reduced ferredoxin + H+ + Oxygen <=> beta-Cryptoxanthin + 2 Oxidized ferredoxin + H2O (R07558, EC 1.14.-.-). Catalysed by beta-ring hydroxylase: 124691020.
4) beta-Cryptoxanthin => Zeaxanthin. beta-Cryptoxanthin + 2 Reduced ferredoxin + H+ + Oxygen <=> Zeaxanthin + 2 Oxidized ferredoxin + H2O (R07559, EC 1.14.-.-). Catalysed by beta-ring hydroxylase: 124691020.

Xanthophyll cycle (module M01046, partly present)
1) Violaxanthin => Antheraxanthin. Violaxanthin + Ascorbate <=> Antheraxanthin + Dehydroascorbate + H2O (R07178, EC 1.23.5.1). Catalysed by violaxanthin de-epoxidase: 124670653.
2) Antheraxanthin => Zeaxanthin. Antheraxanthin + Ascorbate <=> Zeaxanthin + Dehydroascorbate + H2O (R07179, EC 1.23.5.1). Catalysed by violaxanthin de-epoxidase: 124670653.
3) Zeaxanthin => Antheraxanthin. Reaction R06946. No gene is listed for this step.
4) Antheraxanthin => Violaxanthin. Reaction R06947. No gene is listed for this step.

Further reactions
  9,15,9'-tricis-zeta-Carotene <=> 9,9'-dicis-zeta-Carotene (R09655, EC 5.2.1.12). Catalysed by zeta-carotene isomerase: 124662880.
  9,9'-dicis-zeta-Carotene => 7,9,9'-tricis-Neurosporene. 9,9'-dicis-zeta-Carotene + Quinone <=> 7,9,9'-tricis-Neurosporene + Hydroquinone (R09656, EC 1.3.5.6). Catalysed by zeta-carotene desaturase: 124674719.
  7,9,9'-tricis-Neurosporene => 7,9,7',9'-tetracis-Lycopene. 7,9,9'-tricis-Neurosporene + Quinone <=> 7,9,7',9'-tetracis-Lycopene + Hydroquinone (R09658, EC 1.3.5.6). Catalysed by zeta-carotene desaturase: 124674719.
  7,9,7',9'-tetracis-Lycopene <=> Lycopene (R07512, EC 5.2.1.13). Catalysed by prolycopene isomerase: 124681557.
  all-trans-zeta-Carotene => all-trans-Neurosporene. all-trans-zeta-Carotene + Reduced acceptor + Oxygen <=> all-trans-Neurosporene + 2 H2O + Acceptor (R04798, EC 1.3.5.6). Catalysed by zeta-carotene desaturase: 124674719.
  all-trans-Neurosporene => Lycopene. all-trans-Neurosporene + Reduced acceptor + Oxygen <=> Lycopene + Acceptor + 2 H2O (R04800, EC 1.3.5.6). Catalysed by zeta-carotene desaturase: 124674719.
  Xanthoxin => Abscisic aldehyde. Xanthoxin + NAD+ <=> Abscisic aldehyde + NADH + H+ (R06954, EC 1.1.1.288). Catalysed by xanthoxin dehydrogenase: 124701005.
  all-trans-Neurosporene <=> beta-Zeacarotene (R04801, EC 5.5.1.19). Catalysed by lycopene beta-cyclase: 124691859, 124691905.
  beta-Zeacarotene <=> 7,8-Dihydro-beta-carotene (R07856, EC 5.5.1.19). Catalysed by lycopene beta-cyclase: 124691859, 124691905.
  delta-Carotene <=> epsilon-Carotene (R07840, EC 5.5.1.18). Catalysed by lycopene epsilon-cyclase: 124659009.
  alpha-Carotene => alpha-Cryptoxanthin. alpha-Carotene + [Reduced NADPH---hemoprotein reductase] + Oxygen <=> alpha-Cryptoxanthin + [Oxidized NADPH---hemoprotein reductase] + H2O (R07850, EC 1.14.14.158). Catalysed by carotenoid epsilon hydroxylase: 124706203.
  beta-Carotene <=> 9-cis-beta-Carotene (R10282, EC 5.2.1.14). Catalysed by beta-carotene isomerase: 124698891.
  Carlactone <=> (11R)-Carlactonoic acid (R13560). Catalysed by carlactone C-19 oxidase: 124704082.
  (11R)-Carlactonoic acid => (11R)-Methyl carlactonoate. (11R)-Carlactonoic acid + S-Adenosyl-L-methionine <=> (11R)-Methyl carlactonoate + S-Adenosyl-L-homocysteine (R13561, EC 2.1.1.-). Catalysed by carlactonoate methyltransferase: 124668518.

Modules complete in this genome
  Lutein biosynthesis, plants, lycopene => lutein (M01040)
  Zeaxanthin biosynthesis, lycopene => beta-carotene => zeaxanthin (M01045)
